# beta-Alanine metabolism - Celerinatantimonas diazotrophica
KEGG pathway cdiz00410
Organism: Celerinatantimonas diazotrophica (Prokaryotes > Bacteria > other Gammaproteobacteria > Celerinatantimonas)
Derived from the reference map by orthology, which does not show that the pathway is active here.
Class: Metabolism > Metabolism of other amino acids

Pyrimidine degradation, uracil => beta-alanine, thymine => 3-aminoisobutanoate (module M00046, complete in this genome):
(1) Uracil <=> 5,6-Dihydrouracil. 5,6-Dihydrouracil + NAD+ <=> Uracil + NADH + H+ (R00977, EC 1.3.1.1). Catalysed by dihydropyrimidine dehydrogenase (NAD+) subunit PreT: preT (CEDIAZO_03394); dihydropyrimidine dehydrogenase (NAD+) subunit PreA: preA (CEDIAZO_03393).
(2) 5,6-Dihydrouracil <=> 3-Ureidopropionate. 5,6-Dihydrouracil + H2O <=> 3-Ureidopropionate (R02269, EC 3.5.2.2). Catalysed by dihydropyrimidinase: CEDIAZO_03391.
(3) 3-Ureidopropionate <=> beta-Alanine. 3-Ureidopropionate + H2O <=> beta-Alanine + CO2 + Ammonia (R00905, EC 3.5.1.6). Catalysed by beta-ureidopropionase / N-carbamoyl-L-amino-acid hydrolase: hyuC_3 (CEDIAZO_03392).
(4) New starting compound: Thymine => (R)-5,6-Dihydrothymine. (R)-5,6-Dihydrothymine + NAD+ <=> Thymine + NADH + H+ (R11026, EC 1.3.1.1). Catalysed by dihydropyrimidine dehydrogenase (NAD+) subunit PreT: preT; dihydropyrimidine dehydrogenase (NAD+) subunit PreA: preA.
(5) (R)-5,6-Dihydrothymine => (R)-3-Ureidoisobutyrate. (R)-5,6-Dihydrothymine + H2O <=> (R)-3-Ureidoisobutyrate (R03055, EC 3.5.2.2). Catalysed by dihydropyrimidinase: CEDIAZO_03391.
(6) (R)-3-Ureidoisobutyrate => (R)-3-Amino-2-methylpropanoate. (R)-3-Ureidoisobutyrate + H2O <=> (R)-3-Amino-2-methylpropanoate + CO2 + Ammonia (R04666, EC 3.5.1.6). Catalysed by beta-ureidopropionase / N-carbamoyl-L-amino-acid hydrolase: hyuC_3.

Further reactions:
3-Oxopropanoate => Acetyl-CoA. 3-Oxopropanoate + CoA + NAD+ <=> Acetyl-CoA + CO2 + NADH + H+ (R00705, EC 1.2.1.18, 1.2.1.27). Catalysed by malonate-semialdehyde dehydrogenase (acetylating) / methylmalonate-semialdehyde dehydrogenase: bauC_1 (CEDIAZO_01471), bauC_2 (CEDIAZO_03633).
3-Oxopropanoate => Acetyl-CoA. 3-Oxopropanoate + CoA + NADP+ <=> Acetyl-CoA + CO2 + NADPH + H+ (R00706, EC 1.2.1.18). Catalysed by malonate-semialdehyde dehydrogenase (acetylating) / methylmalonate-semialdehyde dehydrogenase: bauC_1, bauC_2.
beta-Alanine <=> 3-Oxopropanoate. beta-Alanine + 2-Oxoglutarate <=> 3-Oxopropanoate + L-Glutamate (R00908, EC 2.6.1.19, 2.6.1.55). Catalysed by 4-aminobutyrate aminotransferase / (S)-3-amino-2-methylpropionate transaminase / 5-aminovalerate transaminase: davT_2 (CEDIAZO_00056); taurine---2-oxoglutarate transaminase: tpa_1 (CEDIAZO_01560), tpa_2 (CEDIAZO_03400).
beta-Alanine => Pantothenate. ATP + (R)-Pantoate + beta-Alanine <=> AMP + Diphosphate + Pantothenate (R02473, EC 6.3.2.1). Catalysed by pantoate--beta-alanine ligase: panC (CEDIAZO_00799).
L-Aspartate => beta-Alanine. L-Aspartate <=> beta-Alanine + CO2 (R00489, EC 4.1.1.11). Catalysed by aspartate 1-decarboxylase: panD (CEDIAZO_00798).

Modules complete in this genome:
Pyrimidine degradation, uracil => beta-alanine, thymine => 3-aminoisobutanoate (M00046)
